# Bartonella sp. B12(2025)

Carbohydrate-active enzymes of this genome, by CAZy family (locus or protein name [GenBank protein]).
Taxonomy ID: 3239290
Lineage: cellular organisms; Bacteria; Pseudomonadati; Pseudomonadota; Alphaproteobacteria; Hyphomicrobiales; Bartonellaceae; Bartonella; unclassified Bartonella
Glycoside Hydrolases (GH) in 12 proteins; GlycosylTransferases (GT) in 7 proteins; Carbohydrate Esterases (CE) in 1 proteins; Carbohydrate-Binding Modules (CBM) in 2 proteins

GH3 (1): V3564_01895 (NagZ) [YBX06951.1]
GH23 (3): V3564_04890 [YBX06262.1]; V3564_01610 [YBX06900.1]; V3564_04365 [YBX06167.1]
GH24 (4): V3564_04870 [YBX06258.1]; V3564_02845 [YBX07115.1]; V3564_05375 [YBX06346.1]; V3564_00960 [YBX06783.1]
GH103 (1): V3564_00360 [YBX06683.1]
GHnc (3): V3564_03125 [YBX07163.1]; V3564_06750 [YBX06594.1]; V3564_05800 [YBX06423.1]
GT4 (1): V3564_04505 (fragment) [YBX06194.1]
GT19 (1): V3564_02305 (LpxB) [YBX07019.1]
GT28 (1): V3564_04315 (MurG) [YBX06159.1]
GT30 (1): V3564_00820 (WaaA) [YBX06764.1]
GT51 (2): V3564_01455 [YBX06871.1]; V3564_03005 [YBX07140.1]
GT119 (1): V3564_04320 [YBX06160.1]
CE11 (1): V3564_04280 (LpxC) (fragment) [YBX06153.1]
CBM50 (2): V3564_06685 (LysM) [YBX06584.1]; V3564_01925 [YBX06957.1]